# Galactose metabolism - Arthrobacter alpinus A3
KEGG pathway arw00052
Organism: Arthrobacter alpinus A3 (Prokaryotes > Bacteria > Actinomycetota > Arthrobacter)
Genes are placed on KEGG's reference pathway by orthology. The organism may not use every step.
Class: Metabolism > Carbohydrate metabolism

## Galactose degradation, Leloir pathway, galactose => alpha-D-glucose-1P (module M00632, complete in this genome)
Step 1: D-Galactose <=> alpha-D-Galactose (R10619, EC 5.1.3.3). Catalysed by aldose 1-epimerase: MB46_12835, MB46_02065.
Step 2: alpha-D-Galactose => alpha-D-Galactose 1-phosphate. ATP + alpha-D-Galactose <=> ADP + alpha-D-Galactose 1-phosphate (R01092, EC 2.7.1.6). Catalysed by galactokinase: MB46_02050.
Step 3: alpha-D-Galactose 1-phosphate + UDP-glucose <=> UDP-alpha-D-galactose + D-Glucose 1-phosphate. UDP-glucose + alpha-D-Galactose 1-phosphate <=> D-Glucose 1-phosphate + UDP-alpha-D-galactose (R00955, EC 2.7.7.12). Catalysed by UDPglucose--hexose-1-phosphate uridylyltransferase: MB46_02055.
Step 4: UDP-alpha-D-galactose <=> UDP-glucose. UDP-glucose <=> UDP-alpha-D-galactose (R00291, EC 5.1.3.2). Catalysed by UDP-glucose 4-epimerase: MB46_11390.

## Further reactions
UDP-alpha-D-galactose <=> UDP-alpha-D-galactofuranose (R00505, EC 5.4.99.9). Catalysed by UDP-galactopyranose mutase: MB46_11555.
D-Galactonate => 2-Dehydro-3-deoxy-D-galactonate. D-Galactonate <=> 2-Dehydro-3-deoxy-D-galactonate + H2O (R03033, EC 4.2.1.6). Catalysed by galactonate dehydratase: MB46_14985.
D-Tagatose 6-phosphate <=> D-Tagatose 1,6-bisphosphate. D-Tagatose 6-phosphate + ATP <=> D-Tagatose 1,6-bisphosphate + ADP (R03236, EC 2.7.1.11). Catalysed by ATP-dependent phosphofructokinase / diphosphate-dependent phosphofructokinase: MB46_13565.
D-Tagatose 1,6-bisphosphate <=> Glycerone phosphate + D-Glyceraldehyde 3-phosphate (R01069, EC 4.1.2.40). Catalysed by tagatose 1,6-diphosphate aldolase GatY/KbaY: MB46_01420.
Lactose => alpha-D-Glucose + D-Galactose. Lactose + H2O <=> alpha-D-Glucose + D-Galactose (R01678, EC 3.2.1.23). Catalysed by beta-galactosidase: MB46_13130.
alpha-D-Glucose <=> alpha-D-Glucose 6-phosphate. ATP + alpha-D-Glucose <=> ADP + alpha-D-Glucose 6-phosphate (R01786, EC 2.7.1.2). Catalysed by glucokinase: MB46_10190, MB46_03135, MB46_18765, MB46_08345.
Galactan => D-Galactose. Galactan + H2O <=> D-Galactose + Galactan (R01105, EC 3.2.1.23). Catalysed by beta-galactosidase: MB46_13130; beta-galactosidase: MB46_17555, MB46_12695, MB46_06225, MB46_15840, MB46_14545, MB46_17610.
alpha-D-Galactosyl-(1->3)-1D-myo-inositol <=> D-Galactose + myo-Inositol. alpha-D-Galactosyl-(1->3)-1D-myo-inositol + H2O <=> myo-Inositol + D-Galactose (R01194, EC 3.2.1.22). Catalysed by alpha-galactosidase: MB46_13180, MB46_00720, MB46_00265.
Raffinose => Sucrose. Raffinose + H2O <=> D-Galactose + Sucrose (R01103, EC 3.2.1.22). Catalysed by alpha-galactosidase: MB46_13180, MB46_00720, MB46_00265.
Sucrose => D-Glucose + D-Fructose. Sucrose + H2O <=> D-Fructose + D-Glucose (R00801, EC 3.2.1.20, 3.2.1.26). Catalysed by alpha-glucosidase: MB46_00340, MB46_02985, MB46_00040, MB46_00060, MB46_15065; beta-fructofuranosidase: MB46_00420, MB46_17000, MB46_00170.
Raffinose => Melibiose. Raffinose + H2O <=> Melibiose + D-Fructose (R02410, EC 3.2.1.26). Catalysed by beta-fructofuranosidase: MB46_00420, MB46_17000, MB46_00170.
Melibiose => D-Galactose + D-Glucose. Melibiose + H2O <=> D-Galactose + D-Glucose (R01101, EC 3.2.1.22). Catalysed by alpha-galactosidase: MB46_13180, MB46_00720, MB46_00265.
Stachyose => D-Galactose + Raffinose. Stachyose + H2O <=> Raffinose + D-Galactose (R03634, EC 3.2.1.22). Catalysed by alpha-galactosidase: MB46_13180, MB46_00720, MB46_00265.
Stachyose => D-Gal alpha 1->6D-Gal alpha 1->6D-Glucose. Stachyose + H2O <=> D-Gal alpha 1->6D-Gal alpha 1->6D-Glucose + D-Fructose (R03635, EC 3.2.1.26). Catalysed by beta-fructofuranosidase: MB46_00420, MB46_17000, MB46_00170.
D-Gal alpha 1->6D-Gal alpha 1->6D-Glucose => Melibiose + D-Galactose. D-Gal alpha 1->6D-Gal alpha 1->6D-Glucose + H2O <=> D-Galactose + Melibiose (R05549, EC 3.2.1.22). Catalysed by alpha-galactosidase: MB46_13180, MB46_00720, MB46_00265.
D-Glucose 1-phosphate <=> UDP-glucose. UTP + D-Glucose 1-phosphate <=> Diphosphate + UDP-glucose (R00289, EC 2.7.7.9). Catalysed by UTP--glucose-1-phosphate uridylyltransferase: MB46_02630, MB46_12935.
D-Glucose 1-phosphate <=> alpha-D-Glucose 6-phosphate (R00959, EC 5.4.2.2). Catalysed by phosphoglucomutase: MB46_15610.
3-beta-D-Galactosyl-sn-glycerol <=> Glycerol + D-Galactose. 3-beta-D-Galactosyl-sn-glycerol + H2O <=> D-Galactose + Glycerol (R01104, EC 3.2.1.22). Catalysed by alpha-galactosidase: MB46_13180, MB46_00720, MB46_00265.
Epimelibiose <=> D-Mannose + D-Galactose. Epimelibiose + H2O <=> D-Mannose + D-Galactose (R01329, EC 3.2.1.22). Catalysed by alpha-galactosidase: MB46_13180, MB46_00720, MB46_00265.
Melibiitol <=> D-Sorbitol + D-Galactose. Melibiitol + H2O <=> D-Sorbitol + D-Galactose (R02926, EC 3.2.1.22). Catalysed by alpha-galactosidase: MB46_13180, MB46_00720, MB46_00265.

## Modules complete in this genome
Galactose degradation, Leloir pathway, galactose => alpha-D-glucose-1P (M00632)
UDP-Gal biosynthesis, Gal => UDP-Gal (M00554)
UDP-Galf biosynthesis, UDP-Glc => UDP-Galf (M01004)
